Organism: Triticum dicoccoides
Source: MapMan bin assignment (PLAZA 5.0)

Genes assigned to this bin (2):
- LOC119353409 (protein NETWORKED 3A-like)
- LOC119362547 (protein NETWORKED 3A-like)

MapMan bin: Cytoskeleton organisation > microfilament network > actin-membrane compartment interaction > NET-type actin-membrane nexus protein families > actin-binding protein (NET3)
Identifier: 20.2.5.1.3
Parent bin: Cytoskeleton organisation > microfilament network > actin-membrane compartment interaction > NET-type actin-membrane nexus protein families
